MapMan bin: RNA processing > organelle machinery > RNA modification > C-to-U RNA editing > PPR-type RNA editing factor activities > RNA editing factor (CRR2)
Species: Spirodela polyrhiza
Database: MapMan bin assignment (PLAZA 5.0)
Identifier: 16.11.3.3.4.62
Parent bin: RNA processing > organelle machinery > RNA modification > C-to-U RNA editing > PPR-type RNA editing factor activities

Genes assigned to this bin (1):
- Spipo7G0022800
